Biosynthesis of unsaturated fatty acids - Tigriopus californicus (tidepool copepod)
KEGG pathway tcf01040
Organism: Tigriopus californicus (tidepool copepod) (Eukaryotes > Animals > other Arthropods > Crustaceans)
Derived from the reference map by orthology, which does not show that the pathway is active here.
Only part of this genome's gene assignments is listed here.
Class: Metabolism > Lipid metabolism

## beta-Oxidation, peroxisome, VLCFA (module M00861, complete in this genome)
1. (6Z,9Z,12Z,15Z,18Z,21Z)-Tetracosahexaenoyl-CoA => (2E,6Z,9Z,12Z,15Z,18Z,21Z)-Tetracosaheptaenoyl-CoA. (6Z,9Z,12Z,15Z,18Z,21Z)-Tetracosahexaenoyl-CoA + Oxygen <=> (2E,6Z,9Z,12Z,15Z,18Z,21Z)-Tetracosaheptaenoyl-CoA + Hydrogen peroxide (R07934, EC 1.3.3.6). Catalysed by acyl-CoA oxidase: 131878999, ACOX1 (131879173), 131886860, 131887642.
2. (2E,6Z,9Z,12Z,15Z,18Z,21Z)-Tetracosaheptaenoyl-CoA => (3R,6Z,9Z,12Z,15Z,18Z,21Z)-3-Hydroxytetracosahexaenoyl-CoA. (3R,6Z,9Z,12Z,15Z,18Z,21Z)-3-Hydroxytetracosahexaenoyl-CoA <=> (2E,6Z,9Z,12Z,15Z,18Z,21Z)-Tetracosaheptaenoyl-CoA + H2O (R07935, EC 4.2.1.119). Catalysed by (3R)-3-hydroxyacyl-CoA dehydrogenase / 3a,7a,12a-trihydroxy-5b-cholest-24-enoyl-CoA hydratase / enoyl-CoA hydratase 2: Mfe2 (131879394).
3. (3R,6Z,9Z,12Z,15Z,18Z,21Z)-3-Hydroxytetracosahexaenoyl-CoA => (6Z,9Z,12Z,15Z,18Z,21Z)-3-Oxotetracosahexaenoyl-CoA. (3R,6Z,9Z,12Z,15Z,18Z,21Z)-3-Hydroxytetracosahexaenoyl-CoA + NAD+ <=> (6Z,9Z,12Z,15Z,18Z,21Z)-3-Oxotetracosahexaenoyl-CoA + NADH + H+ (R07936, EC 1.1.1.-). Catalysed by (3R)-3-hydroxyacyl-CoA dehydrogenase / 3a,7a,12a-trihydroxy-5b-cholest-24-enoyl-CoA hydratase / enoyl-CoA hydratase 2: Mfe2.
4. (6Z,9Z,12Z,15Z,18Z,21Z)-3-Oxotetracosahexaenoyl-CoA => (4Z,7Z,10Z,13Z,16Z,19Z)-Docosahexaenoyl-CoA. (4Z,7Z,10Z,13Z,16Z,19Z)-Docosahexaenoyl-CoA + Acetyl-CoA <=> CoA + (6Z,9Z,12Z,15Z,18Z,21Z)-3-Oxotetracosahexaenoyl-CoA (R07937, EC 2.3.1.176). Catalysed by sterol carrier protein 2: 131879701.
5. New starting compound: (6Z,9Z,12Z,15Z,18Z)-Tetracosapentaenoyl-CoA => (2E,6Z,9Z,12Z,15Z,18Z)-Tetracosahexaenoyl-CoA. (6Z,9Z,12Z,15Z,18Z)-Tetracosapentaenoyl-CoA + Oxygen <=> (2E,6Z,9Z,12Z,15Z,18Z)-Tetracosahexaenoyl-CoA + Hydrogen peroxide (R07950, EC 1.3.3.6). Catalysed by acyl-CoA oxidase: 131878999, ACOX1, 131886860, 131887642.
6. (2E,6Z,9Z,12Z,15Z,18Z)-Tetracosahexaenoyl-CoA => (3R,6Z,9Z,12Z,15Z,18Z)-3-Hydroxytetracosapentaenoyl-CoA. (3R,6Z,9Z,12Z,15Z,18Z)-3-Hydroxytetracosapentaenoyl-CoA <=> (2E,6Z,9Z,12Z,15Z,18Z)-Tetracosahexaenoyl-CoA + H2O (R07951, EC 4.2.1.119). Catalysed by (3R)-3-hydroxyacyl-CoA dehydrogenase / 3a,7a,12a-trihydroxy-5b-cholest-24-enoyl-CoA hydratase / enoyl-CoA hydratase 2: Mfe2.
7. (3R,6Z,9Z,12Z,15Z,18Z)-3-Hydroxytetracosapentaenoyl-CoA => (6Z,9Z,12Z,15Z,18Z)-3-Oxotetracosapentaenoyl-CoA. (3R,6Z,9Z,12Z,15Z,18Z)-3-Hydroxytetracosapentaenoyl-CoA + NAD+ <=> (6Z,9Z,12Z,15Z,18Z)-3-Oxotetracosapentaenoyl-CoA + NADH + H+ (R07952, EC 1.1.1.-). Catalysed by (3R)-3-hydroxyacyl-CoA dehydrogenase / 3a,7a,12a-trihydroxy-5b-cholest-24-enoyl-CoA hydratase / enoyl-CoA hydratase 2: Mfe2.
8. (6Z,9Z,12Z,15Z,18Z)-3-Oxotetracosapentaenoyl-CoA => (4Z,7Z,10Z,13Z,16Z)-Docosapentaenoyl-CoA. (4Z,7Z,10Z,13Z,16Z)-Docosapentaenoyl-CoA + Acetyl-CoA <=> CoA + (6Z,9Z,12Z,15Z,18Z)-3-Oxotetracosapentaenoyl-CoA (R07953, EC 2.3.1.176). Catalysed by sterol carrier protein 2: 131879701.

## Further reactions
* (4Z,7Z,10Z,13Z,16Z,19Z)-Docosahexaenoyl-CoA => (4Z,7Z,10Z,13Z,16Z,19Z)-Docosahexaenoic acid. (4Z,7Z,10Z,13Z,16Z,19Z)-Docosahexaenoyl-CoA + H2O <=> CoA + (4Z,7Z,10Z,13Z,16Z,19Z)-Docosahexaenoic acid (R08180, EC 3.1.2.2). Catalysed by acyl-coenzyme A thioesterase 1/2/4: 131887779.
* Palmitoyl-CoA => Hexadecanoic acid. Palmitoyl-CoA + H2O <=> CoA + Hexadecanoic acid (R01274, EC 3.1.2.2). Catalysed by acyl-coenzyme A thioesterase 1/2/4: 131887779.
* Palmitoyl-CoA => 3-Oxostearoyl-CoA + CO2 + CoA. Malonyl-CoA + Palmitoyl-CoA <=> 3-Oxostearoyl-CoA + CoA + CO2 (R07758, EC 2.3.1.199). Catalysed by elongation of very long chain fatty acids protein 6: Baldspot (131891901).
* 3-Oxostearoyl-CoA + NADPH + H+ => NADP+ + 3-Hydroxyoctadecanoyl-CoA. 3-Oxostearoyl-CoA + NADPH + H+ <=> 3-Hydroxyoctadecanoyl-CoA + NADP+ (R07759, EC 1.1.1.330). Catalysed by 17beta-estradiol 17-dehydrogenase / very-long-chain 3-oxoacyl-CoA reductase: 131880860.
* 3-Hydroxyoctadecanoyl-CoA => (2E)-Octadecenoyl-CoA. 3-Hydroxyoctadecanoyl-CoA <=> (2E)-Octadecenoyl-CoA + H2O (R07760, EC 4.2.1.134). Catalysed by very-long-chain (3R)-3-hydroxyacyl-CoA dehydratase: 131884242.
* NADPH + H+ + (2E)-Octadecenoyl-CoA => Stearoyl-CoA. (2E)-Octadecenoyl-CoA + NADPH + H+ <=> Stearoyl-CoA + NADP+ (R07761, EC 1.3.1.93). Catalysed by very-long-chain enoyl-CoA reductase: Sc2 (131893113).
* Stearoyl-CoA => Oleoyl-CoA. Stearoyl-CoA + 2 Ferrocytochrome b5 + Oxygen + 2 H+ <=> Oleoyl-CoA + 2 Ferricytochrome b5 + 2 H2O (R02222, EC 1.14.19.1). Catalysed by stearoyl-CoA desaturase (Delta-9 desaturase): 131886327.
* Oleoyl-CoA => (9Z)-Octadecenoic acid. Oleoyl-CoA + H2O <=> CoA + (9Z)-Octadecenoic acid (R08176, EC 3.1.2.2). Catalysed by acyl-coenzyme A thioesterase 1/2/4: 131887779.
* gamma-Linolenoyl-CoA => (6Z,9Z,12Z)-Octadecatrienoic acid. gamma-Linolenoyl-CoA + H2O <=> CoA + (6Z,9Z,12Z)-Octadecatrienoic acid (R08181, EC 3.1.2.2). Catalysed by acyl-coenzyme A thioesterase 1/2/4: 131887779.
* Linoleoyl-CoA => Linoleate. Linoleoyl-CoA + H2O <=> CoA + Linoleate (R08177, EC 3.1.2.2). Catalysed by acyl-coenzyme A thioesterase 1/2/4: 131887779.
* (9Z,12Z,15Z)-Octadecatrienoyl-CoA => (9Z,12Z,15Z)-Octadecatrienoic acid. (9Z,12Z,15Z)-Octadecatrienoyl-CoA + H2O <=> CoA + (9Z,12Z,15Z)-Octadecatrienoic acid (R08178, EC 3.1.2.2). Catalysed by acyl-coenzyme A thioesterase 1/2/4: 131887779.
* Stearoyl-CoA => Octadecanoic acid. Stearoyl-CoA + H2O <=> CoA + Octadecanoic acid (R08174, EC 3.1.2.2). Catalysed by acyl-coenzyme A thioesterase 1/2/4: 131887779.
* Eicosanoyl-CoA => Icosanoic acid. Eicosanoyl-CoA + H2O <=> CoA + Icosanoic acid (R08175, EC 3.1.2.2). Catalysed by acyl-coenzyme A thioesterase 1/2/4: 131887779.
* (5Z,8Z,11Z,14Z,17Z)-Icosapentaenoyl-CoA => (5Z,8Z,11Z,14Z,17Z)-Icosapentaenoic acid. (5Z,8Z,11Z,14Z,17Z)-Icosapentaenoyl-CoA + H2O <=> CoA + (5Z,8Z,11Z,14Z,17Z)-Icosapentaenoic acid (R08179, EC 3.1.2.2). Catalysed by acyl-coenzyme A thioesterase 1/2/4: 131887779.
* 8,11,14-Eicosatrienoyl-CoA => Dihomo-gamma-linolenate. 8,11,14-Eicosatrienoyl-CoA + H2O <=> CoA + Dihomo-gamma-linolenate (R08182, EC 3.1.2.2). Catalysed by acyl-coenzyme A thioesterase 1/2/4: 131887779.
* Arachidonyl-CoA => Arachidonate. Arachidonyl-CoA + H2O <=> CoA + Arachidonate (R08183, EC 3.1.2.2). Catalysed by acyl-coenzyme A thioesterase 1/2/4: 131887779.
* Palmitoyl-CoA => Palmitoleoyl-CoA. Palmitoyl-CoA + 2 Ferrocytochrome b5 + Oxygen + 2 H+ <=> Palmitoleoyl-CoA + 2 Ferricytochrome b5 + 2 H2O (R12173, EC 1.14.19.1). Catalysed by stearoyl-CoA desaturase (Delta-9 desaturase): 131886327.

## Other genes on the map
* 131892380: elongation of very long chain fatty acids protein 5 [K10244; EC 2.3.1.199]
* 131888772: elongation of very long chain fatty acids protein 4 [K10249; EC 2.3.1.199]

## Modules complete in this genome
* Fatty acid elongation in endoplasmic reticulum (M00415)
* beta-Oxidation, peroxisome, VLCFA (M00861)
